A KEGG organism pathway
Organism: Lautropia mirabilis (Prokaryotes > Bacteria > Betaproteobacteria > Lautropia)
Projected from a reference pathway through KEGG orthologs, so not all of it need apply to this organism.
Only part of this genome's gene assignments is listed here.

Reaction sequence 1 (genes listed for only part of it):
Step 1: Chorismate <=> 4-Hydroxybenzoate. Reaction R01302.
Step 2: 4-Hydroxybenzoate + all-trans-Polyprenyl diphosphate => 4-Hydroxy-3-polyprenylbenzoate. all-trans-Polyprenyl diphosphate + 4-Hydroxybenzoate <=> 4-Hydroxy-3-polyprenylbenzoate + Diphosphate (R05000, EC 2.5.1.39). Catalysed by 4-hydroxybenzoate polyprenyltransferase: ubiA (NCTC12852_02304).
Step 3: 4-Hydroxy-3-polyprenylbenzoate => 2-Polyprenylphenol. 2-Polyprenylphenol + CO2 <=> 4-Hydroxy-3-polyprenylbenzoate (R04985, EC 4.1.1.98). Catalysed by 4-hydroxy-3-polyprenylbenzoate decarboxylase: ubiD (NCTC12852_02388); flavin prenyltransferase: bsdB (NCTC12852_00114).
Step 4: 2-Polyprenylphenol => 2-Polyprenyl-6-hydroxyphenol. 2-Polyprenylphenol + Prephenate + Acceptor <=> 2-Polyprenyl-6-hydroxyphenol + Phenylpyruvate + CO2 + Reduced acceptor (R13439, EC 1.97.1.15). Catalysed by 2-(all-trans-polyprenyl)phenol 6-hydroxylase (prephenate) UbiU: yhbU (NCTC12852_02223); 2-(all-trans-polyprenyl)phenol 6-hydroxylase (prephenate) UbiV: NCTC12852_02224.
Step 5: 2-Polyprenyl-6-hydroxyphenol => 2-Polyprenyl-6-methoxyphenol. 2-Polyprenyl-6-hydroxyphenol + S-Adenosyl-L-methionine <=> 2-Polyprenyl-6-methoxyphenol + S-Adenosyl-L-homocysteine (R08769, EC 2.1.1.222). Catalysed by 2-polyprenyl-6-hydroxyphenyl methylase / 3-demethylubiquinone-9 3-methyltransferase: ubiG (NCTC12852_01215).
Step 6: 2-Polyprenyl-6-methoxyphenol => 2-Methoxy-6-all-trans-polyprenyl-1,4-benzoquinol. 2-Polyprenyl-6-methoxyphenol + Prephenate + Acceptor <=> 2-Methoxy-6-all-trans-polyprenyl-1,4-benzoquinol + Phenylpyruvate + CO2 + Reduced acceptor (R13440, EC 1.97.1.15). Catalysed by 2-(all-trans-polyprenyl)phenol 6-hydroxylase (prephenate) UbiU: yhbU; 2-(all-trans-polyprenyl)phenol 6-hydroxylase (prephenate) UbiV: NCTC12852_02224.
Step 7: 2-Methoxy-6-all-trans-polyprenyl-1,4-benzoquinol => 5-Methoxy-2-methyl-3-(all-trans-polyprenyl)benzene-1,4-diol. S-Adenosyl-L-methionine + 2-Methoxy-6-all-trans-polyprenyl-1,4-benzoquinol <=> S-Adenosyl-L-homocysteine + 5-Methoxy-2-methyl-3-(all-trans-polyprenyl)benzene-1,4-diol (R09737, EC 2.1.1.201). Catalysed by demethylmenaquinone methyltransferase / 2-methoxy-6-polyprenyl-1,4-benzoquinol methylase: ubiE (NCTC12852_00094).
Step 8: 5-Methoxy-2-methyl-3-(all-trans-polyprenyl)benzene-1,4-diol => 3-Demethylubiquinol. 5-Methoxy-2-methyl-3-(all-trans-polyprenyl)benzene-1,4-diol + Prephenate + Acceptor <=> 3-Demethylubiquinol + Phenylpyruvate + CO2 + Reduced acceptor (R13441, EC 1.97.1.15). Catalysed by 2-(all-trans-polyprenyl)phenol 6-hydroxylase (prephenate) UbiU: yhbU; 2-(all-trans-polyprenyl)phenol 6-hydroxylase (prephenate) UbiV: NCTC12852_02224.
Step 9: 3-Demethylubiquinol => Ubiquinol. S-Adenosyl-L-methionine + 3-Demethylubiquinol <=> S-Adenosyl-L-homocysteine + Ubiquinol (R12657, EC 2.1.1.64). Catalysed by 2-polyprenyl-6-hydroxyphenyl methylase / 3-demethylubiquinone-9 3-methyltransferase: ubiG.

Further reactions:
Chorismate <=> Isochorismate (R01717, EC 5.4.4.2). Catalysed by isochorismate synthase: entC (NCTC12852_02486).
1,4-Dihydroxy-2-naphthoate + all-trans-Polyprenyl diphosphate => Demethylmenaquinol. all-trans-Polyprenyl diphosphate + 1,4-Dihydroxy-2-naphthoate <=> Demethylmenaquinol + Diphosphate + CO2 (R10757, EC 2.5.1.74). Catalysed by 1,4-dihydroxy-2-naphthoate polyprenyltransferase: menA (NCTC12852_01767).
Demethylmenaquinol => Menaquinol. Demethylmenaquinol + S-Adenosyl-L-methionine <=> Menaquinol + S-Adenosyl-L-homocysteine (R09736, EC 2.1.1.163). Catalysed by demethylmenaquinone methyltransferase / 2-methoxy-6-polyprenyl-1,4-benzoquinol methylase: ubiE.
2-Polyprenylphenol => 2-Polyprenyl-6-hydroxyphenol. 2-Polyprenylphenol + NADPH + H+ + Oxygen <=> 2-Polyprenyl-6-hydroxyphenol + NADP+ + H2O (R08768, EC 1.14.13.240). Catalysed by 2-polyprenylphenol 6-hydroxylase: ubiF (NCTC12852_00029).
Phylloquinone => Phylloquinol. Phylloquinone + NADH + H+ <=> Phylloquinol + NAD+ (R03816, EC 1.6.5.2). Catalysed by NAD(P)H dehydrogenase (quinone): NCTC12852_02385; NAD(P)H dehydrogenase (quinone): qorB (NCTC12852_00563).
Menaquinone => Menaquinol. Menaquinone + H+ + NADH <=> Menaquinol + NAD+ (R02964, EC 1.6.5.2). Catalysed by NAD(P)H dehydrogenase (quinone): NCTC12852_02385; NAD(P)H dehydrogenase (quinone): qorB.
2-Polyprenyl-6-methoxy-1,4-benzoquinone + S-Adenosyl-L-methionine <=> 2-Polyprenyl-3-methyl-6-methoxy-1,4-benzoquinone + S-Adenosyl-L-homocysteine (R08774). Catalysed by demethylmenaquinone methyltransferase / 2-methoxy-6-polyprenyl-1,4-benzoquinol methylase: ubiE.

The pathway described above: Ubiquinone and other terpenoid-quinone biosynthesis - Lautropia mirabilis
KEGG pathway lmir00130
Class: Metabolism > Metabolism of cofactors and vitamins
